A KEGG organism pathway
Organism: Methylobacterium currus (Prokaryotes > Bacteria > Alphaproteobacteria > Methylobacterium)
Projected from a reference pathway through KEGG orthologs, so not all of it need apply to this organism.

[Reaction sequence 1]
(1) Pyruvate => (S)-2-Acetolactate. (S)-2-Acetolactate + CO2 <=> 2 Pyruvate (R00226, EC 2.2.1.6). Catalysed by acetolactate synthase I/II/III large subunit: DA075_01930, DA075_14140, DA075_20150, DA075_25845, DA075_34060; acetolactate synthase I/III small subunit: DA075_14145.
(2) (S)-2-Acetolactate <=> 3-Hydroxy-3-methyl-2-oxobutanoic acid (R05071, EC 1.1.1.86). Catalysed by ketol-acid reductoisomerase: DA075_32220.
(3) 3-Hydroxy-3-methyl-2-oxobutanoic acid <=> (R)-2,3-Dihydroxy-3-methylbutanoate. (R)-2,3-Dihydroxy-3-methylbutanoate + NADP+ <=> 3-Hydroxy-3-methyl-2-oxobutanoic acid + NADPH + H+ (R04440, EC 1.1.1.86). Catalysed by ketol-acid reductoisomerase: DA075_32220.
- Alternative to steps 2-3: (S)-2-Acetolactate => (R)-2,3-Dihydroxy-3-methylbutanoate. (R)-2,3-Dihydroxy-3-methylbutanoate + NADP+ <=> (S)-2-Acetolactate + NADPH + H+ (R04439, EC 1.1.1.86). Catalysed by ketol-acid reductoisomerase: DA075_32220.
(4) (R)-2,3-Dihydroxy-3-methylbutanoate => 3-Methyl-2-oxobutanoic acid. (R)-2,3-Dihydroxy-3-methylbutanoate <=> 3-Methyl-2-oxobutanoic acid + H2O (R04441, EC 4.2.1.9). Catalysed by dihydroxy-acid dehydratase: DA075_02615, ilvD (DA075_16625), ilvD (DA075_28690).
(5) 3-Methyl-2-oxobutanoic acid => L-Valine. L-Valine + 2-Oxoglutarate <=> 3-Methyl-2-oxobutanoic acid + L-Glutamate (R01214, EC 2.6.1.42). Catalysed by branched-chain amino acid aminotransferase: DA075_14770, DA075_15565, DA075_22240, DA075_24980.
(6) New starting compound: 2-Oxobutanoate => (S)-2-Aceto-2-hydroxybutanoate. Pyruvate + 2-Oxobutanoate <=> (S)-2-Aceto-2-hydroxybutanoate + CO2 (R08648, EC 2.2.1.6). Catalysed by acetolactate synthase I/II/III large subunit: DA075_01930, DA075_14140, DA075_20150, DA075_25845, DA075_34060; acetolactate synthase I/III small subunit: DA075_14145.
(7) (S)-2-Aceto-2-hydroxybutanoate <=> (R)-3-Hydroxy-3-methyl-2-oxopentanoate (R05069, EC 1.1.1.86). Catalysed by ketol-acid reductoisomerase: DA075_32220.
(8) (R)-3-Hydroxy-3-methyl-2-oxopentanoate <=> (R)-2,3-Dihydroxy-3-methylpentanoate. (R)-2,3-Dihydroxy-3-methylpentanoate + NADP+ <=> (R)-3-Hydroxy-3-methyl-2-oxopentanoate + NADPH + H+ (R05068, EC 1.1.1.86). Catalysed by ketol-acid reductoisomerase: DA075_32220.
(9) (R)-2,3-Dihydroxy-3-methylpentanoate => (S)-3-Methyl-2-oxopentanoic acid. (R)-2,3-Dihydroxy-3-methylpentanoate <=> (S)-3-Methyl-2-oxopentanoic acid + H2O (R05070, EC 4.2.1.9). Catalysed by dihydroxy-acid dehydratase: DA075_02615, ilvD.
(10) (S)-3-Methyl-2-oxopentanoic acid => L-Isoleucine. L-Isoleucine + 2-Oxoglutarate <=> (S)-3-Methyl-2-oxopentanoic acid + L-Glutamate (R02199, EC 2.6.1.42). Catalysed by branched-chain amino acid aminotransferase: DA075_14770, DA075_15565, DA075_22240, DA075_24980.

[Reaction sequence 2]
(1) 3-Methyl-2-oxobutanoic acid + Acetyl-CoA => alpha-Isopropylmalate. alpha-Isopropylmalate + CoA <=> Acetyl-CoA + 3-Methyl-2-oxobutanoic acid + H2O (R01213, EC 2.3.3.13). Catalysed by 2-isopropylmalate synthase: DA075_29415.
(2) alpha-Isopropylmalate <=> (2R,3S)-3-Isopropylmalate. alpha-Isopropylmalate <=> 2-Isopropylmaleate + H2O (R03968, EC 4.2.1.33). Catalysed by 3-isopropylmalate/(R)-2-methylmalate dehydratase large subunit: leuC (DA075_09395), leuC (DA075_17615); 3-isopropylmalate/(R)-2-methylmalate dehydratase small subunit: leuD (DA075_05070), leuD (DA075_09400). Then: (2R,3S)-3-Isopropylmalate <=> 2-Isopropylmaleate + H2O (R04001, EC 4.2.1.33). Catalysed by 3-isopropylmalate/(R)-2-methylmalate dehydratase large subunit: leuC; 3-isopropylmalate/(R)-2-methylmalate dehydratase small subunit: leuD.
(3) (2R,3S)-3-Isopropylmalate => 4-Methyl-2-oxopentanoate. (2R,3S)-3-Isopropylmalate + NAD+ <=> (2S)-2-Isopropyl-3-oxosuccinate + NADH + H+ (R04426, EC 1.1.1.85). Catalysed by 3-isopropylmalate dehydrogenase: DA075_14485, leuB (DA075_24670). Then: 4-Methyl-2-oxopentanoate + CO2 <=> (2S)-2-Isopropyl-3-oxosuccinate (R01652). Non-enzymatic.

[Reaction sequence 3 (genes listed for only part of it)]
(1) Pyruvate => (R)-2-Methylmalate. Reaction R07399. No gene is listed for this step.
(2) (R)-2-Methylmalate => 2-Methylmaleate. (R)-2-Methylmalate <=> 2-Methylmaleate + H2O (R03896, EC 4.2.1.35). Catalysed by 3-isopropylmalate/(R)-2-methylmalate dehydratase large subunit: leuC; 3-isopropylmalate/(R)-2-methylmalate dehydratase small subunit: leuD.
(3) 2-Methylmaleate => D-erythro-3-Methylmalate. 2-Methylmaleate + H2O <=> D-erythro-3-Methylmalate (R03898, EC 4.2.1.35). Catalysed by 3-isopropylmalate/(R)-2-methylmalate dehydratase large subunit: leuC; 3-isopropylmalate/(R)-2-methylmalate dehydratase small subunit: leuD.
(4) D-erythro-3-Methylmalate => 2-Oxobutanoate. 2-Oxobutanoate + CO2 + NADH + H+ <=> D-erythro-3-Methylmalate + NAD+ (R00994, EC 1.1.1.85). Catalysed by 3-isopropylmalate dehydrogenase: DA075_14485, leuB.

[Further reactions]
- L-Threonine => 2-Oxobutanoate. L-Threonine <=> 2-Oxobutanoate + Ammonia (R00996, EC 4.3.1.19). Catalysed by threonine dehydratase: ilvA (DA075_08785), DA075_13640.
- L-Leucine <=> 4-Methyl-2-oxopentanoate. L-Leucine + 2-Oxoglutarate <=> 4-Methyl-2-oxopentanoate + L-Glutamate (R01090, EC 2.6.1.42). Catalysed by branched-chain amino acid aminotransferase: DA075_14770, DA075_15565, DA075_22240, DA075_24980.

Name of this pathway: Valine, leucine and isoleucine biosynthesis - Methylobacterium currus
KEGG pathway mee00290
Class: Metabolism > Amino acid metabolism

[Modules complete in this genome]
- Valine/isoleucine biosynthesis, pyruvate => valine / 2-oxobutanoate => isoleucine (M00019)
- Isoleucine biosynthesis, threonine => 2-oxobutanoate => isoleucine (M00570)
- Leucine biosynthesis, 2-oxoisovalerate => 2-oxoisocaproate (M00432)
